EMBL GEMs Aestuariibacter aggregatus CGMCC 1 8995: Alanine and Aspartate Metabolism
Organism: Aestuariibacter aggregatus CGMCC 1 8995
8 reactions and 13 genes.
The model file names no subsystems; reactions are grouped by the subsystem or pathway that their identifiers have in BiGG, VMH, KEGG or MetaCyc, so a group may be only a fragment of its pathway.

1. Alanine racemase (ALAR), EC 5.1.1.1
   L-Alanine ⇌ D-Alanine  (cytosol)
   Genes: WP_073324395.1

2. L-alanine transaminase (ALATA_L), EC 2.6.1.2
   2-Oxoglutarate + L-Alanine ⇌ L-Glutamate + Pyruvate  (cytosol)
   Genes: WP_073316850.1 or WP_073321013.1 or WP_073324854.1

3. Aspartate transaminase (ASPTA), EC 2.6.1.1
   2-Oxoglutarate + L-Aspartate ⇌ L-Glutamate + Oxaloacetate  (cytosol)
   Genes: WP_073316850.1 or WP_073316865.1 or WP_073321013.1 or WP_073324668.1 or WP_073325288.1

4. E L-alanine-alpha-keto acid aminotransferase (ASPTA6), EC 2.6.1.12
   L-Alanine + Oxaloacetate ⇌ L-Aspartate + Pyruvate  (cytosol)
   Genes: WP_073324836.1

5. Asparagine synthase (glutamine-hydrolysing) (ASNS1), EC 6.3.5.4
   L-Aspartate + ATP + L-Glutamine + H2O → AMP + L-Asparagine + L-Glutamate + H+ + Diphosphate  (cytosol)
   Genes: WP_073319487.1 or WP_073325084.1

6. L-asparaginase (ASNN), EC 3.5.1.38
   L-Asparagine + H2O → L-Aspartate + Ammonium  (cytosol)
   Genes: WP_073321530.1 or WP_073324766.1

7. Aspartate semialdehyde dehydrogenase  irreversible (ASADi), EC 1.2.1.11
   4-Phospho-L-aspartate + H+ + NADPH → L-Aspartate 4-semialdehyde + NADP+ + Phosphate  (cytosol)
   Genes: WP_073317695.1

8. L-asparaginase (ASNNpp), EC 3.5.1.38
   L-Asparagine + H2O → L-Aspartate + Ammonium  (periplasm)
   Genes: WP_073321530.1

Genes: WP_073324395.1, WP_073316850.1, WP_073321013.1, WP_073324854.1, WP_073317695.1, WP_073321530.1, WP_073324766.1, WP_073319487.1, WP_073325084.1, WP_073316865.1, WP_073324668.1, WP_073325288.1, WP_073324836.1